Pentose phosphate pathway in Canicola haemoglobinophilus

Class: Carbohydrate degradation. Proteins placed by automatic annotation (unreviewed entries).

Sub-pathway: D-ribose 5-phosphate from D-ribulose 5-phosphate (non-oxidative stage)
Step 1 of 1: ribose-5-phosphate isomerase (EC 5.3.1.6). Genes: rpiA (NCTC1659_01167, A0A1V4B2G4)
  aldehydo-D-ribose 5-phosphate = D-ribulose 5-phosphate [RHEA:14657]

Sub-pathway: D-glyceraldehyde 3-phosphate and beta-D-fructose 6-phosphate from D-ribose 5-phosphate and D-xylulose 5-phosphate (non-oxidative stage)
Step 2 of 3: transaldolase (EC 2.2.1.2). Genes: talB (NCTC1659_01074, A0A1V4B267)
  D-sedoheptulose 7-phosphate + D-glyceraldehyde 3-phosphate = D-erythrose 4-phosphate + beta-D-fructose 6-phosphate [RHEA:17053]

Sub-pathway: D-ribulose 5-phosphate from D-glucose 6-phosphate (oxidative stage)
Step 1 of 3: glucose-6-phosphate dehydrogenase (NADP(+)) (EC 1.1.1.49); glucose-6-phosphate dehydrogenase [NAD(P)(+)] (EC 1.1.1.363). Genes: zwf (NCTC1659_00659, A0A1V4B0W5)
  D-glucose 6-phosphate + NADP(+) = 6-phospho-D-glucono-1,5-lactone + NADPH + H(+) [RHEA:15841]
Step 2 of 3: 6-phosphogluconolactonase (EC 3.1.1.31). Genes: devB (NCTC1659_00660, A0A1V4B0W3)
  6-phospho-D-glucono-1,5-lactone + H2O = 6-phospho-D-gluconate + H(+) [RHEA:12556]
Step 3 of 3: phosphogluconate dehydrogenase (NADP(+)-dependent, decarboxylating) (EC 1.1.1.44). Genes: gnd (NCTC1659_00665, A0A1V4B0V9)
  6-phospho-D-gluconate + NADP(+) = D-ribulose 5-phosphate + CO2 + NADPH [RHEA:10116]
